Upstream protein: A6HQ28
Organism: Rattus norvegicus (translated from human by orthology)
Modification: phosphorylation
Evidence: text mining, prediction, high-throughput screens or automatic expansion of pathway diagrams; not curated as such by hand; the effect may be indirect

Proteins and sites reported downstream:
1. Lig1: Ser67 [PhosphoNetworks]
2. Mdm4: Ser162 [PhosphoNetworks]
3. Ncl: Ser28 [PhosphoNetworks]; Ser34 [PhosphoNetworks]; Ser145 [PhosphoNetworks]; Ser187 [PhosphoNetworks]; Ser213 [PhosphoNetworks]; Ser305 [PhosphoNetworks]; Ser583 [PhosphoNetworks]; Ser622 [PhosphoNetworks]
4. Noc2l: Ser570 [PhosphoNetworks]
5. Phax: Ser68 [PhosphoNetworks]
6. Ppp2r5d: Ser593 [PhosphoNetworks]
7. Q5U328: Ser187 [PhosphoNetworks]; Ser214 [PhosphoNetworks]
8. Smarca4: Ser699 [PhosphoNetworks]; Ser1536 [PhosphoNetworks]; Ser1541 [PhosphoNetworks]; Ser1552 [PhosphoNetworks]; Ser1597 [PhosphoNetworks]
9. Stat3: Ser727 [REACH; PMID 34852826]
10. Tp53: Ser39 [Sparser; PMID 22852086]
11. Xrcc1: Ser410 [PhosphoNetworks]; Thr487 [PhosphoNetworks]